Lanosterol biosynthesis in Rickenella mellea

Class: Terpene metabolism. Proteins placed by automatic annotation (unreviewed entries).

Sub-pathway: lanosterol from farnesyl diphosphate
Step 1 of 3: squalene synthase (EC 2.5.1.21). Genes: BD410DRAFT_819287 (A0A4Y7QGN8)
  2 (2E,6E)-farnesyl diphosphate + NADH + H(+) = squalene + 2 diphosphate + NAD(+) [RHEA:32299]
  2 (2E,6E)-farnesyl diphosphate + NADPH + H(+) = squalene + 2 diphosphate + NADP(+) [RHEA:32295]
Step 2 of 3: squalene monooxygenase (EC 1.14.14.17). Genes: BD410DRAFT_715929 (A0A4Y7QI80)
  squalene + reduced [NADPH--hemoprotein reductase] + O2 = (S)-2,3-epoxysqualene + oxidized [NADPH--hemoprotein reductase] + H2O + H(+) [RHEA:25282]
